MapMan bin: Protein modification > phosphorylation > STE protein kinase superfamily
Species: Cardamine hirsuta
Database: MapMan bin assignment (PLAZA 5.0)
Identifier: 18.4.2
Parent bin: Protein modification > phosphorylation
Child terms with annotated genes: Protein modification > phosphorylation > STE protein kinase superfamily > protein kinase (MAPKK) (9); Protein modification > phosphorylation > STE protein kinase superfamily > protein kinase (MAP3K-MEKK) (15); Protein modification > phosphorylation > STE protein kinase superfamily > protein kinase (MAP4K) (9); Protein modification > phosphorylation > STE protein kinase superfamily > protein kinase (MAP3K-WNK) (11)

Protein modification > phosphorylation > STE protein kinase superfamily > protein kinase (MAPKK) (9):
- CARHR018940
- CARHR041820
- CARHR066520
- CARHR080740
- CARHR097120
- CARHR233580
- CARHR237710
- CARHR261580
- CARHR270270

Protein modification > phosphorylation > STE protein kinase superfamily > protein kinase (MAP3K-MEKK) (15):
CARHR004560 CARHR006860 CARHR043820 CARHR047640 CARHR088200 CARHR123340 CARHR126340 CARHR159780 CARHR234500 CARHR245550 CARHR254210 CARHR268430 CARHR280570 CARHR280820 CARHR284470

Protein modification > phosphorylation > STE protein kinase superfamily > protein kinase (MAP4K) (9):
- CARHR090210
- CARHR043390
- CARHR198590
- CARHR073370
- CARHR220700
- CARHR231500
- CARHR063600
- CARHR062100
- CARHR255870

Protein modification > phosphorylation > STE protein kinase superfamily > protein kinase (MAP3K-WNK) (11):
CARHR039160, CARHR098320, CARHR185010, CARHR272180, CARHR212570, CARHR094140, CARHR079190, CARHR161230, CARHR157020, CARHR046270, CARHR268870
